L-asparagine biosynthesis in Pogona vitticeps

Class: Amino-acid biosynthesis. Proteins placed by automatic annotation (unreviewed entries).

Sub-pathway: L-asparagine from L-aspartate (L-Gln route)
Step 1 of 1: asparagine synthase (glutamine-hydrolyzing) (EC 6.3.5.4). Genes: ASNS (A0A6J0SRI0)
  L-aspartate + L-glutamine + ATP + H2O = L-asparagine + L-glutamate + AMP + diphosphate + H(+) [RHEA:12228]
